Agmatine biosynthesis in Alkalispirillum mobile

Class: Amine and polyamine biosynthesis. Proteins placed by automatic annotation (unreviewed entries).

Sub-pathway: agmatine from L-arginine
Step 1 of 1: arginine decarboxylase (EC 4.1.1.19). Genes: speA (DFR31_1636, A0A498CEC2)
  L-arginine + H(+) = agmatine + CO2 [RHEA:17641]
